A KEGG organism pathway
Organism: Bacillus siamensis (Prokaryotes > Bacteria > Bacilli > Bacillus)
Derived from the reference map by orthology, which does not show that the pathway is active here.

Reaction sequence 1 (genes listed for only part of it):
(1) Prephenate => 3-[(4R)-4-Hydroxycyclohexa-1,5-dien-1-yl]-2-oxopropanoate. Prephenate <=> 3-[(4R)-4-Hydroxycyclohexa-1,5-dien-1-yl]-2-oxopropanoate + CO2 (R10934, EC 4.1.1.100). Catalysed by prephenate decarboxylase: CWD84_01660.
(2) 3-[(4R)-4-Hydroxycyclohexa-1,5-dien-1-yl]-2-oxopropanoate <=> 3-[(1E,4R)-4-Hydroxycyclohex-2-en-1-ylidene]-2-oxopropanoate (R11065, EC 5.3.3.19). Catalysed by 3-[(4R)-4-hydroxycyclohexa-1,5-dien-1-yl]-2-oxopropanoate isomerase: CWD84_01665.
(3) 3-[(1E,4R)-4-Hydroxycyclohex-2-en-1-ylidene]-2-oxopropanoate => (3E)-3-[(1R,5R,6S)-5-Hydroxy-7-oxabicyclo[4.1.0]heptan-2-ylidene]-2-oxopropanoate. Reaction R11066. No gene is listed for this step.
(4) (3E)-3-[(1R,5R,6S)-5-Hydroxy-7-oxabicyclo[4.1.0]heptan-2-ylidene]-2-oxopropanoate => 3-[(1R,2S,5R,6S)-5-Hydroxy-7-oxabicyclo[4.1.0]heptan-2-yl]-2-oxopropanoate. (3E)-3-[(1R,5R,6S)-5-Hydroxy-7-oxabicyclo[4.1.0]heptan-2-ylidene]-2-oxopropanoate + NADH + H+ <=> 3-[(1R,2S,5R,6S)-5-Hydroxy-7-oxabicyclo[4.1.0]heptan-2-yl]-2-oxopropanoate + NAD+ (R11067). Catalysed by bacilysin biosynthesis oxidoreductase BacG: CWD84_01690.
(5) 3-[(1R,2S,5R,6S)-5-Hydroxy-7-oxabicyclo[4.1.0]heptan-2-yl]-2-oxopropanoate => L-Dihydroanticapsin. 3-[(1R,2S,5R,6S)-5-Hydroxy-7-oxabicyclo[4.1.0]heptan-2-yl]-2-oxopropanoate + L-Phenylalanine <=> L-Dihydroanticapsin + Phenylpyruvate (R11068). Catalysed by bacilysin biosynthesis transaminase BacF: CWD84_01685.
(6) L-Dihydroanticapsin => L-Anticapsin. L-Dihydroanticapsin + NAD+ <=> L-Anticapsin + NADH + H+ (R10917, EC 1.1.1.385). Catalysed by dihydroanticapsin dehydrogenase: CWD84_01670.
(7) L-Anticapsin => Bacilysin. L-Anticapsin + L-Alanine + ATP <=> Bacilysin + Orthophosphate + ADP (R11064, EC 6.3.2.49). Catalysed by L-alanine-L-anticapsin ligase: CWD84_01675.

Further reactions:
  Anthraniloyl-CoA => 2-Methylquinolin-4-ol. Anthraniloyl-CoA + 2 Malonyl-CoA <=> 2-Methylquinolin-4-ol + 3 CO2 + 3 CoA (R12049, EC 2.3.1.-). Catalysed by acyl carrier protein: CWD84_09920, acpP (CWD84_13350).

Compounds on the reference map, across all species:
ATP; Pyruvate; Acetyl-CoA; L-Glutamate; 2-Oxoglutarate; Oxaloacetate; L-Aspartate; FMN; L-Arginine; L-Serine; Phosphoenolpyruvate; L-Ornithine; L-Tyrosine; Malonyl-CoA; D-Fructose 6-phosphate; Nitrite; D-Glucose 6-phosphate; Anthranilate; Isopentenyl diphosphate; 3-Phospho-D-glycerate; Chorismate; Prephenate; D-Erythrose 4-phosphate; Geranylgeranyl diphosphate; L-Aspartate 4-semialdehyde; trans,trans-Farnesyl diphosphate; O-Acetyl-L-serine; O-Phospho-L-serine; 3-(4-Hydroxyphenyl)pyruvate; Puromycin; Pentalenene; Anthraniloyl-CoA; 3-Phosphonopyruvate; Phosphonoacetaldehyde; L-2,3-Diaminopropanoate; N(omega)-Hydroxyarginine; 2-Hydroxyethylphosphonate; (S)-2-Hydroxypropylphosphonate; Fosfomycin; 3'-Keto-3'-deoxy-ATP; 3'-Keto-3'-deoxy-AMP; 3'-Amino-3'-deoxy-AMP; N6,N6,O-Tridemethylpuromycin-5'-phosphate; N-Acetyl-N6,N6,O-tridemethylpuromycin-5'-phosphate; N-Acetyl-N6,O-didemethylpuromycin-5'-phosphate; N-Acetyl-O-demethylpuromycin-5'-phosphate; N-Acetyl-O-demethylpuromycin; N-Acetylpuromycin; Hydroxyurea; Cycloserine; Fumagillin; Aurachin D; 3-Amino-4-hydroxybenzoate; Kanosamine; Kanosamine 6-phosphate; Terpentetriene; Terpentedienyl diphosphate; Pentalen-13-al; Pentalenolactone F; Pentalenolactone D; 1-Deoxy-11-oxopentalenate; Neopentalenolactone D; 1-Deoxy-11beta-hydroxypentalenate; 1-Deoxypentalenate; Pentalenate; Pentalenolactone; O-Ureido-L-serine; O-Ureido-D-serine; 3-Dehydro-D-glucose 6-phosphate; L-Dihydroanticapsin; L-Anticapsin; Bacilysin; 3-[(4R)-4-Hydroxycyclohexa-1,5-dien-1-yl]-2-oxopropanoate; N3-Fumaroyl-L-2,3-diaminopropanoate; Dapdiamide A; Dapdiamide B; Dapdiamide C; 3-{[(2E)-4-Amino-4-oxobut-2-enoyl]amino}-L-alanine; 3-[(1E,4R)-4-Hydroxycyclohex-2-en-1-ylidene]-2-oxopropanoate; (3E)-3-[(1R,5R,6S)-5-Hydroxy-7-oxabicyclo[4.1.0]heptan-2-ylidene]-2-oxopropanoate; 3-[(1R,2S,5R,6S)-5-Hydroxy-7-oxabicyclo[4.1.0]heptan-2-yl]-2-oxopropanoate; Terpentecin; Aurachin B; 4-Hydroxy-2-methyl-3-oxo-4-[(2E,6E)-farnesyl]-3,4-dihydroquinoline 1-oxide; Aurachin C; N-[(2S)-2-Amino-2-carboxyethyl]-L-glutamate; 8-Amino-8-demethylriboflavin; Roseoflavin; 8-Demethyl-8-(methylamino)riboflavin; 8-Demethyl-8-formylriboflavin 5'-phosphate; 8-Carboxy-8-demethylriboflavin 5'-phosphate; 8-Amino-8-demethylriboflavin 5'-phosphate; 2-Methylquinolin-4-ol; Aurachin B epoxide; Aurachin A; Cytidine 5'-{[hydroxy(2-hydroxyethyl)phosphonoyl]phosphate}; Cytidine 5'-({hydroxy[(S)-2-hydroxypropyl]phosphonoyl}phosphate); (2S)-2-Nitrobutanedioate; Cremeomycin; 3-Amino-2-hydroxy-4-methoxybenzoate; 3-Amino-2,4-dihydroxybenzoate; (+)-exo-beta-Bergamotene; Fumagillol; 5-Dehydrofumagillol; 5-Dehydro-6-demethoxyfumagillol; 5-Dehydro-6-demethoxy-6-hydroxyfumagillol; Prefumagillin; Dodecapentaenoyl-[acyl-carrier protein]

The pathway described above: Biosynthesis of various antibiotics - Bacillus siamensis
KEGG pathway bsia00998
Class: Metabolism > Biosynthesis of other secondary metabolites

Modules complete in this genome:
  Bacilysin biosynthesis, prephenate => bacilysin (M00787)

Related pathways:
  Glycolysis / Gluconeogenesis; Citrate cycle (TCA cycle); Pentose phosphate pathway; Arginine biosynthesis; Alanine, aspartate and glutamate metabolism; Glycine, serine and threonine metabolism; Phenylalanine, tyrosine and tryptophan biosynthesis; Terpenoid backbone biosynthesis
